# Solute transport > carrier-mediated transport > APC superfamily > AAAP family > gamma-aminobutyric acid transporter (GAT)

Organism: Trifolium pratense
Source: MapMan bin assignment (PLAZA 5.0)

Genes assigned to this bin (3):
- TPR.G2603
- TPR.G2522
- TPR.G3445

Identifier: 24.2.3.4.6
Parent bin: Solute transport > carrier-mediated transport > APC superfamily > AAAP family
